AGORA2 Enterobacter cloacae ERR2221157: Glutamate metabolism
Organism: Enterobacter cloacae ERR2221157
9 reactions and 9 genes.

1. glutamate racemase, EC 5.1.1.3
   D-Glutamate ⇌ L-glutamate  (cytosol)
   Genes: ERR2221157.contigs.RAST.CDS.323

2. 4-aminobutyrate transaminase, EC 2.6.1.19
   4-Aminobutanoate + 2-Oxoglutarate ⇌ L-glutamate + Succinic semialdehyde  (cytosol)
   Genes: ERR2221157.contigs.RAST.CDS.596

3. L-Alanine Transaminase, EC 2.6.1.2
   2-Oxoglutarate + L-alanine ⇌ L-glutamate + Pyruvate  (cytosol)

4. Glutamine Synthetase, EC 6.3.1.2
   ATP + L-glutamate + Ammonium → ADP + L-glutamine + H+ + phosphate  (cytosol)
   Genes: ERR2221157.contigs.RAST.CDS.240

5. glutaminase, EC 1.4.1.13, 1.4.7.1, 3.5.1.2, 3.5.1.38, 4.3.3.6, 6.3.4.2, 6.3.5.2, 6.3.5.4, 6.3.5.5
   L-glutamine + H2O → L-glutamate + Ammonium  (cytosol)
   Genes: ERR2221157.contigs.RAST.CDS.4407

6. glutamate dehydrogenase (NADP), EC 1.4.1.4
   L-glutamate + H2O + NADP+ ⇌ 2-Oxoglutarate + H+ + NADPH + Ammonium  (cytosol)
   Genes: ERR2221157.contigs.RAST.CDS.723

7. L-Glutamate:NADP+ oxidoreductase (transaminating), EC 1.4.1.13
   2 L-glutamate + NADP+ ⇌ 2-Oxoglutarate + L-glutamine + H+ + NADPH  (cytosol)
   Genes: (ERR2221157.contigs.RAST.CDS.2573 or ERR2221157.contigs.RAST.CDS.2273) and ERR2221157.contigs.RAST.CDS.2574

8. 1-pyrroline-5-carboxylate dehydrogenase, EC 1.5.1.12
   1-Pyrroline-5-carboxylate + 2 H2O + NAD+ → L-glutamate + H+ + NADH  (cytosol)
   Genes: ERR2221157.contigs.RAST.CDS.2014

9. 1-pyrroline-5-carboxylate dehydrogenase, EC 1.5.1.12
   L-Glutamate 5-semialdehyde + H2O + NAD+ → L-glutamate + 2 H+ + NADH  (cytosol)
   Genes: ERR2221157.contigs.RAST.CDS.2014

Genes: ERR2221157.contigs.RAST.CDS.596, ERR2221157.contigs.RAST.CDS.240, ERR2221157.contigs.RAST.CDS.723, ERR2221157.contigs.RAST.CDS.4407, ERR2221157.contigs.RAST.CDS.2573, ERR2221157.contigs.RAST.CDS.2273, ERR2221157.contigs.RAST.CDS.2574, ERR2221157.contigs.RAST.CDS.323, ERR2221157.contigs.RAST.CDS.2014